Organism: Rhizoctonia solani 123E. Proteins placed by automatic annotation (unreviewed entries).

Sub-pathway: UMP from orotate
Step 2 of 2: orotidine-5'-phosphate decarboxylase (EC 4.1.1.23). Genes: V565_148720 (A0A074RSH7)
  orotidine 5'-phosphate + H(+) = UMP + CO2 [RHEA:11596]

Not placed at a step:
Other members. Genes: V565_127470 (A0A074RUM3), V565_010630 (A0A074SDN3)

Pathway: UMP biosynthesis via de novo pathway (pyrimidine metabolism) in Rhizoctonia solani 123E.
